# Cornified envelope formation - Kitasatospora camelliae
KEGG pathway kcm04382
Organism: Kitasatospora camelliae (Prokaryotes > Bacteria > Actinomycetota > Kitasatospora)
Genes are placed on KEGG's reference pathway by orthology. The organism may not use every step.
Only part of this genome's gene assignments is listed here.
Class: Organismal Systems > Development and regeneration

## Genes
- hutH (ABWK59_13910): histidine ammonia-lyase [K01745; EC 4.3.1.3]
